A KEGG organism pathway
Organism: Candidatus Parvibacillus calidus (Prokaryotes > Bacteria > Bacteroidota > Parvibacillus)
The steps and any description are KEGG's general ones. This genome's genes are matched to them by orthology.
Only part of this genome's gene assignments is listed here.

[Reactions]
- trans-3-Chloro-2-propene-1-ol => trans-3-Chloroallyl aldehyde. trans-3-Chloro-2-propene-1-ol + NAD+ <=> trans-3-Chloroallyl aldehyde + NADH + H+ (R05233, EC 1.1.1.1). Catalysed by alcohol dehydrogenase, propanol-preferring: HWD63_00310.
- cis-3-Chloro-2-propene-1-ol => cis-3-Chloroallyl aldehyde. cis-3-Chloro-2-propene-1-ol + NAD+ <=> cis-3-Chloroallyl aldehyde + NADH + H+ (R05234, EC 1.1.1.1). Catalysed by alcohol dehydrogenase, propanol-preferring: HWD63_00310.

The pathway described above: Chloroalkane and chloroalkene degradation - Candidatus Parvibacillus calidus
KEGG pathway pcau00625
Class: Metabolism > Xenobiotics biodegradation and metabolism
